Organism: Pseudorhodobacter antarcticus. Proteins placed by automatic annotation (unreviewed entries).

Sub-pathway: phenylpyruvate from prephenate
Step 1 of 1: prephenate dehydratase (EC 4.2.1.51). Genes: SAMN05216227_1001117 (A0A1H8AG08)
  prephenate + H(+) = 3-phenylpyruvate + CO2 + H2O [RHEA:21648]

Pathway: L-phenylalanine biosynthesis (amino-acid biosynthesis) in Pseudorhodobacter antarcticus.
